# Purine metabolism - Sediminispirochaeta smaragdinae
KEGG pathway ssm00230
Organism: Sediminispirochaeta smaragdinae (Prokaryotes > Bacteria > Spirochaetota > Sediminispirochaeta)
Derived from the reference map by orthology, which does not show that the pathway is active here.
Class: Metabolism > Nucleotide metabolism

De novo purine biosynthesis, PRPP + glutamine => IMP (module M00048, partly present):
Step 1: 5-Phospho-alpha-D-ribose 1-diphosphate + L-Glutamine => 5-Phosphoribosylamine. 5-Phosphoribosylamine + Diphosphate + L-Glutamate <=> L-Glutamine + 5-Phospho-alpha-D-ribose 1-diphosphate + H2O (R01072, EC 2.4.2.14). Catalysed by amidophosphoribosyltransferase: Spirs_3125.
Step 2: 5-Phosphoribosylamine => 5'-Phosphoribosylglycinamide. ATP + 5-Phosphoribosylamine + Glycine <=> ADP + Orthophosphate + 5'-Phosphoribosylglycinamide (R04144, EC 6.3.4.13). Catalysed by phosphoribosylamine---glycine ligase: Spirs_3123, Spirs_3193.
Step 3: 5'-Phosphoribosylglycinamide => 5'-Phosphoribosyl-N-formylglycinamide. Reaction R04325 or R06974. No gene is listed for this step.
Step 4: 5'-Phosphoribosyl-N-formylglycinamide => 2-(Formamido)-N1-(5'-phosphoribosyl)acetamidine. ATP + 5'-Phosphoribosyl-N-formylglycinamide + L-Glutamine + H2O <=> ADP + Orthophosphate + 2-(Formamido)-N1-(5'-phosphoribosyl)acetamidine + L-Glutamate (R04463, EC 6.3.5.3). Catalysed by phosphoribosylformylglycinamidine synthase: Spirs_3128.
Step 5: 2-(Formamido)-N1-(5'-phosphoribosyl)acetamidine => Aminoimidazole ribotide. ATP + 2-(Formamido)-N1-(5'-phosphoribosyl)acetamidine <=> ADP + Orthophosphate + Aminoimidazole ribotide (R04208, EC 6.3.3.1). Catalysed by phosphoribosylformylglycinamidine cyclo-ligase: Spirs_3124.
Step 6: Aminoimidazole ribotide => 5-Carboxyamino-1-(5-phospho-D-ribosyl)imidazole. Reaction R07404. No gene is listed for this step.
Step 7: 5-Carboxyamino-1-(5-phospho-D-ribosyl)imidazole <=> 1-(5-Phospho-D-ribosyl)-5-amino-4-imidazolecarboxylate (R07405, EC 5.4.99.18). Catalysed by 5-(carboxyamino)imidazole ribonucleotide mutase: Spirs_3127.
Step 8: 1-(5-Phospho-D-ribosyl)-5-amino-4-imidazolecarboxylate <=> 1-(5'-Phosphoribosyl)-5-amino-4-(N-succinocarboxamide)-imidazole. ATP + 1-(5-Phospho-D-ribosyl)-5-amino-4-imidazolecarboxylate + L-Aspartate <=> ADP + Orthophosphate + 1-(5'-Phosphoribosyl)-5-amino-4-(N-succinocarboxamide)-imidazole (R04591, EC 6.3.2.6). Catalysed by phosphoribosylaminoimidazole-succinocarboxamide synthase: Spirs_3126.
Step 9: 1-(5'-Phosphoribosyl)-5-amino-4-(N-succinocarboxamide)-imidazole <=> 1-(5'-Phosphoribosyl)-5-amino-4-imidazolecarboxamide. 1-(5'-Phosphoribosyl)-5-amino-4-(N-succinocarboxamide)-imidazole <=> Fumarate + 1-(5'-Phosphoribosyl)-5-amino-4-imidazolecarboxamide (R04559, EC 4.3.2.2). Catalysed by adenylosuccinate lyase: Spirs_2378.
Step 10: 1-(5'-Phosphoribosyl)-5-amino-4-imidazolecarboxamide => 1-(5'-Phosphoribosyl)-5-formamido-4-imidazolecarboxamide. 10-Formyltetrahydrofolate + 1-(5'-Phosphoribosyl)-5-amino-4-imidazolecarboxamide <=> Tetrahydrofolate + 1-(5'-Phosphoribosyl)-5-formamido-4-imidazolecarboxamide (R04560, EC 2.1.2.3). Catalysed by phosphoribosylaminoimidazolecarboxamide formyltransferase / IMP cyclohydrolase: Spirs_2428.
Step 11: 1-(5'-Phosphoribosyl)-5-formamido-4-imidazolecarboxamide <=> IMP. IMP + H2O <=> 1-(5'-Phosphoribosyl)-5-formamido-4-imidazolecarboxamide (R01127, EC 3.5.4.10). Catalysed by phosphoribosylaminoimidazolecarboxamide formyltransferase / IMP cyclohydrolase: Spirs_2428.

Adenine ribonucleotide degradation, AMP => Urate (module M00958, partly present):
Step 1: AMP => IMP. Reaction R00181. No gene is listed for this step.
Step 2: IMP => Inosine. IMP + H2O <=> Inosine + Orthophosphate (R01126, EC 3.1.3.5). Catalysed by 5'-nucleotidase: Spirs_3233; 5'/3'-nucleotidase: Spirs_3174; 5'-nucleotidase / UDP-sugar diphosphatase: Spirs_1043.
Step 3: From the substrate of step 1: AMP => Adenosine. AMP + H2O <=> Adenosine + Orthophosphate (R00183, EC 3.1.3.5). Catalysed by 5'-nucleotidase: Spirs_3233; 5'/3'-nucleotidase: Spirs_3174; 5'-nucleotidase / UDP-sugar diphosphatase: Spirs_1043.
Step 4: Adenosine => Inosine. Adenosine + H2O <=> Inosine + Ammonia (R01560, EC 3.5.4.4). Catalysed by adenosine deaminase: Spirs_0300, Spirs_4303; purine-nucleoside/S-methyl-5'-thioadenosine phosphorylase / adenosine deaminase: Spirs_1800.
Step 5: Inosine <=> Hypoxanthine. Inosine + Orthophosphate <=> Hypoxanthine + alpha-D-Ribose 1-phosphate (R01863, EC 2.4.2.1). Catalysed by purine-nucleoside phosphorylase: Spirs_4139; purine-nucleoside/S-methyl-5'-thioadenosine phosphorylase / adenosine deaminase: Spirs_1800.
Step 6: Hypoxanthine => Xanthine. Hypoxanthine + NAD+ + H2O <=> Xanthine + NADH + H+ (R01768, EC 1.17.1.4). Catalysed by xanthine dehydrogenase YagS FAD-binding subunit: Spirs_1105.
Step 7: Xanthine => Urate. Xanthine + NAD+ + H2O <=> Urate + NADH + H+ (R02103, EC 1.17.1.4). Catalysed by xanthine dehydrogenase YagS FAD-binding subunit: Spirs_1105.

Adenine ribonucleotide biosynthesis, IMP => ADP,ATP (module M00049, partly present):
Step 1: IMP => N6-(1,2-Dicarboxyethyl)-AMP. GTP + IMP + L-Aspartate <=> GDP + Orthophosphate + N6-(1,2-Dicarboxyethyl)-AMP (R01135, EC 6.3.4.4). Catalysed by adenylosuccinate synthase: Spirs_2415.
Step 2: N6-(1,2-Dicarboxyethyl)-AMP => AMP. N6-(1,2-Dicarboxyethyl)-AMP <=> Fumarate + AMP (R01083, EC 4.3.2.2). Catalysed by adenylosuccinate lyase: Spirs_2378.
Step 3: AMP <=> ADP. ATP + AMP <=> 2 ADP (R00127, EC 2.7.4.3). Catalysed by adenylate kinase: Spirs_1529.
Step 4: ADP <=> ATP. Reaction R00331. No gene is listed for this step.

Guanine ribonucleotide biosynthesis, IMP => GDP,GTP (module M00050, partly present):
Step 1: IMP => Xanthosine 5'-phosphate. IMP + NAD+ + H2O <=> Xanthosine 5'-phosphate + NADH + H+ (R01130, EC 1.1.1.205). Catalysed by IMP dehydrogenase: Spirs_1402.
Step 2: Xanthosine 5'-phosphate => GMP. ATP + Xanthosine 5'-phosphate + Ammonia <=> AMP + Diphosphate + GMP (R01230, EC 6.3.5.2). Catalysed by GMP synthase (glutamine-hydrolysing): Spirs_2414. Alternatively: ATP + Xanthosine 5'-phosphate + L-Glutamine + H2O <=> AMP + Diphosphate + GMP + L-Glutamate (R01231, EC 6.3.5.2). Catalysed by GMP synthase (glutamine-hydrolysing): Spirs_2414.
Step 3: GMP <=> GDP. Reaction R00332. No gene is listed for this step.
Step 4: GDP <=> GTP. Reaction R00330. No gene is listed for this step.

Guanine ribonucleotide degradation, GMP => Urate (module M00959, partly present):
Step 1: GMP => Guanosine. GMP + H2O <=> Guanosine + Orthophosphate (R01227, EC 3.1.3.5). Catalysed by 5'-nucleotidase: Spirs_3233; 5'/3'-nucleotidase: Spirs_3174; 5'-nucleotidase / UDP-sugar diphosphatase: Spirs_1043.
Step 2: Guanosine <=> Guanine. Guanosine + Orthophosphate <=> Guanine + alpha-D-Ribose 1-phosphate (R02147, EC 2.4.2.1). Catalysed by purine-nucleoside phosphorylase: Spirs_4139; purine-nucleoside/S-methyl-5'-thioadenosine phosphorylase / adenosine deaminase: Spirs_1800.
Step 3: Guanine => Xanthine. Reaction R01676. No gene is listed for this step.
Step 4: Xanthine => Urate. Reaction R02103 (Spirs_1105), as in step 7 of module M00958.

Further reactions:
  D-Ribose 5-phosphate => 5-Phospho-alpha-D-ribose 1-diphosphate. ATP + D-Ribose 5-phosphate <=> AMP + 5-Phospho-alpha-D-ribose 1-diphosphate (R01049, EC 2.7.6.1). Catalysed by ribose-phosphate pyrophosphokinase: Spirs_0557, Spirs_1439.
  1-(5'-Phosphoribosyl)-5-amino-4-imidazolecarboxamide <=> 5-Amino-4-imidazolecarboxyamide. 1-(5'-Phosphoribosyl)-5-amino-4-imidazolecarboxamide + Diphosphate <=> 5-Amino-4-imidazolecarboxyamide + 5-Phospho-alpha-D-ribose 1-diphosphate (R04378, EC 2.4.2.7). Catalysed by adenine phosphoribosyltransferase: Spirs_1798.
  Adenine => Hypoxanthine. Adenine + H2O <=> Hypoxanthine + Ammonia (R01244, EC 3.5.4.2). Catalysed by adenine deaminase: Spirs_2944.
  Hypoxanthine => IMP. IMP + Diphosphate <=> Hypoxanthine + 5-Phospho-alpha-D-ribose 1-diphosphate (R01132, EC 2.4.2.8). Catalysed by hypoxanthine phosphoribosyltransferase: Spirs_4278.
  Adenine <=> Deoxyadenosine. Deoxyadenosine + Orthophosphate <=> Adenine + 2-Deoxy-D-ribose 1-phosphate (R02557, EC 2.4.2.1). Catalysed by purine-nucleoside phosphorylase: Spirs_4139.
  Deoxyadenosine => dAMP. ATP + Deoxyadenosine <=> ADP + dAMP (R02089, EC 2.7.1.76). Catalysed by deoxyadenosine/deoxycytidine kinase: Spirs_0051.
  dAMP <=> dADP. ATP + dAMP <=> ADP + dADP (R01547, EC 2.7.4.3). Catalysed by adenylate kinase: Spirs_1529.
  dAMP <=> Deoxyadenosine. dAMP + H2O <=> Deoxyadenosine + Orthophosphate (R02088, EC 3.1.3.5). Catalysed by 5'-nucleotidase: Spirs_3233; 5'/3'-nucleotidase: Spirs_3174; 5'-nucleotidase / UDP-sugar diphosphatase: Spirs_1043.
  Deoxyadenosine => Deoxyinosine. Deoxyadenosine + H2O <=> Deoxyinosine + Ammonia (R02556, EC 3.5.4.4). Catalysed by adenosine deaminase: Spirs_0300, Spirs_4303.
  Deoxyinosine <=> Hypoxanthine. Deoxyinosine + Orthophosphate <=> Hypoxanthine + 2-Deoxy-D-ribose 1-phosphate (R02748, EC 2.4.2.1). Catalysed by purine-nucleoside phosphorylase: Spirs_4139.
  AMP <=> Adenine. AMP + Diphosphate <=> Adenine + 5-Phospho-alpha-D-ribose 1-diphosphate (R00190, EC 2.4.2.7). Catalysed by adenine phosphoribosyltransferase: Spirs_1798.
  Adenosine <=> Adenine. Adenosine + Orthophosphate <=> Adenine + alpha-D-Ribose 1-phosphate (R01561, EC 2.4.2.1). Catalysed by purine-nucleoside phosphorylase: Spirs_4139; purine-nucleoside/S-methyl-5'-thioadenosine phosphorylase / adenosine deaminase: Spirs_1800.
  Xanthine => Xanthosine 5'-phosphate. Xanthosine 5'-phosphate + Diphosphate <=> Xanthine + 5-Phospho-alpha-D-ribose 1-diphosphate (R02142, EC 2.4.2.8). Catalysed by hypoxanthine phosphoribosyltransferase: Spirs_4278.
  Xanthosine 5'-phosphate => Xanthosine. Xanthosine 5'-phosphate + H2O <=> Xanthosine + Orthophosphate (R02719, EC 3.1.3.5). Catalysed by 5'-nucleotidase: Spirs_3233; 5'/3'-nucleotidase: Spirs_3174; 5'-nucleotidase / UDP-sugar diphosphatase: Spirs_1043.
  Xanthosine <=> Xanthine. Xanthosine + Orthophosphate <=> Xanthine + alpha-D-Ribose 1-phosphate (R02297, EC 2.4.2.1). Catalysed by purine-nucleoside phosphorylase: Spirs_4139.
  (S)-Allantoin <=> (R)(-)-Allantoin (R03925, EC 5.1.99.3). Catalysed by allantoin racemase: Spirs_0114.
  Carbamoyl phosphate => HCO3- + Ammonia. ATP + Ammonia + HCO3- <=> ADP + Carbamoyl phosphate + H2O (R00150, EC 2.7.2.2). Catalysed by carbamate kinase: Spirs_1022.
  ADP => P1,P4-Bis(5'-adenosyl)tetraphosphate. ADP + ATP <=> Orthophosphate + P1,P4-Bis(5'-adenosyl)tetraphosphate (R00126, EC 2.7.7.53). Catalysed by ATP adenylyltransferase: Spirs_1942.
  ADP => dADP. dADP + Thioredoxin disulfide + H2O <=> Thioredoxin + ADP (R02017, EC 1.17.4.1). Catalysed by ribonucleoside-diphosphate reductase alpha chain: Spirs_3975.
  ATP => ADP. ATP + H2O <=> ADP + Orthophosphate (R00086, EC 3.6.1.15). Catalysed by nucleoside-triphosphatase: Spirs_1464.
  ATP => 3',5'-Cyclic AMP. ATP <=> 3',5'-Cyclic AMP + Diphosphate (R00089, EC 4.6.1.1). Catalysed by adenylate cyclase: Spirs_0209, Spirs_0281, Spirs_2059, Spirs_2305, Spirs_3798; adenylate cyclase, class 2: Spirs_2340.
  ATP => dATP. ATP + Formate <=> dATP + CO2 + H2O (R11634, EC 1.1.98.6). Catalysed by ribonucleoside-triphosphate reductase (formate): Spirs_1454.
  Guanine => GMP. GMP + Diphosphate <=> Guanine + 5-Phospho-alpha-D-ribose 1-diphosphate (R01229, EC 2.4.2.8). Catalysed by hypoxanthine phosphoribosyltransferase: Spirs_4278.
  GDP => dGDP. dGDP + Thioredoxin disulfide + H2O <=> GDP + Thioredoxin (R02019, EC 1.17.4.1). Catalysed by ribonucleoside-diphosphate reductase alpha chain: Spirs_3975.
  dGTP => dGMP. dGTP + H2O <=> dGMP + Diphosphate (R01855, EC 3.6.1.-). Catalysed by XTP/dITP diphosphohydrolase: Spirs_1289.
  dGMP <=> Deoxyguanosine. dGMP + H2O <=> Deoxyguanosine + Orthophosphate (R01968, EC 3.1.3.5). Catalysed by 5'-nucleotidase: Spirs_3233; 5'/3'-nucleotidase: Spirs_3174; 5'-nucleotidase / UDP-sugar diphosphatase: Spirs_1043.
  N6-Succino-2-amino-2'-deoxyadenylate => dZMP. N6-Succino-2-amino-2'-deoxyadenylate <=> dZMP + Fumarate (R12851, EC 4.3.2.2). Catalysed by adenylosuccinate lyase: Spirs_2378.
  Deoxyguanosine <=> Guanine. Deoxyguanosine + Orthophosphate <=> Guanine + 2-Deoxy-D-ribose 1-phosphate (R01969, EC 2.4.2.1). Catalysed by purine-nucleoside phosphorylase: Spirs_4139.
  dGTP => Deoxyguanosine. dGTP + H2O <=> Deoxyguanosine + Triphosphate (R01856, EC 3.1.5.1). Catalysed by dGTPase: Spirs_1451.
  GTP => Guanosine 3'-diphosphate 5'-triphosphate. ATP + GTP <=> AMP + Guanosine 3'-diphosphate 5'-triphosphate (R00429, EC 2.7.6.5). Catalysed by GTP diphosphokinase / guanosine-3',5'-bis(diphosphate) 3'-diphosphatase: Spirs_3047; GTP pyrophosphokinase: Spirs_0542.
  Guanosine 3',5'-bis(diphosphate) <=> GDP. Guanosine 3',5'-bis(diphosphate) + H2O <=> GDP + Diphosphate (R00336, EC 3.1.7.2). Catalysed by GTP diphosphokinase / guanosine-3',5'-bis(diphosphate) 3'-diphosphatase: Spirs_3047.
  GTP => 3',5'-Cyclic GMP. GTP <=> 3',5'-Cyclic GMP + Diphosphate (R00434, EC 4.6.1.1). Catalysed by adenylate cyclase: Spirs_0209, Spirs_0281, Spirs_2059, Spirs_2305, Spirs_3798; adenylate cyclase, class 2: Spirs_2340.
  GTP => dGTP. GTP + Formate <=> dGTP + CO2 + H2O (R11633, EC 1.1.98.6). Catalysed by ribonucleoside-triphosphate reductase (formate): Spirs_1454.
  ITP => IMP. ITP + H2O <=> IMP + Diphosphate (R00720, EC 3.6.1.66). Catalysed by XTP/dITP diphosphohydrolase: Spirs_1289.
  ADP-ribose => D-Ribose 5-phosphate. ADP-ribose + H2O <=> AMP + D-Ribose 5-phosphate (R01054, EC 3.6.1.13, 3.6.1.-). Catalysed by ADP-ribose diphosphatase: Spirs_0637.
  alpha-D-Ribose 1-phosphate <=> D-Ribose 5-phosphate (R01057, EC 5.4.2.2). Catalysed by phosphoglucomutase: Spirs_2289, Spirs_2379.
  XTP => Xanthosine 5'-phosphate. XTP + H2O <=> Xanthosine 5'-phosphate + Diphosphate (R02720, EC 3.6.1.66). Catalysed by XTP/dITP diphosphohydrolase: Spirs_1289.
  dITP => 2'-Deoxyinosine 5'-phosphate. dITP + H2O <=> 2'-Deoxyinosine 5'-phosphate + Diphosphate (R03531, EC 3.6.1.66). Catalysed by XTP/dITP diphosphohydrolase: Spirs_1289.
  2',3'-Cyclic AMP => 3'-AMP. 2',3'-Cyclic AMP + H2O <=> 3'-AMP (R03537, EC 3.1.4.16). Catalysed by 2',3'-cyclic-nucleotide 2'-phosphodiesterase: Spirs_3213.
  3'-AMP => Adenosine. 3'-AMP + H2O <=> Adenosine + Orthophosphate (R01562, EC 3.1.3.6). Catalysed by 5'/3'-nucleotidase: Spirs_3174.
  2',3'-Cyclic GMP => Guanosine 3'-phosphate. 2',3'-Cyclic GMP + H2O <=> Guanosine 3'-phosphate (R05135, EC 3.1.4.16). Catalysed by 2',3'-cyclic-nucleotide 2'-phosphodiesterase: Spirs_3213.
  Guanosine 3'-phosphate => Guanosine. Guanosine 3'-phosphate + H2O <=> Guanosine + Orthophosphate (R02148, EC 3.1.3.6). Catalysed by 5'/3'-nucleotidase: Spirs_3174.
  Adenylyl sulfate => P1,P4-Bis(5'-adenosyl)tetraphosphate. Adenylyl sulfate + ATP <=> Sulfate + P1,P4-Bis(5'-adenosyl)tetraphosphate (R01618, EC 2.7.7.53). Catalysed by ATP adenylyltransferase: Spirs_1942.

Modules complete in this genome:
  PRPP biosynthesis, ribose-5P => PRPP (M00005)
